Phospholipid metabolism in Catellatospora citrea

Class: Lipid metabolism. Proteins placed by automatic annotation (unreviewed entries).

Other members. Genes: pgsA_3 (Cci01nite_79180, A0A8J3KKX4), Cci01nite_76980 (A0A8J3KVD5)
